chlorogenic acid biosynthesis II

Organism: Sphagnum fallax
Source: SfallaxCyc enzyme list, placed on PMN pathways by enzyme name (computationally predicted pathway/genome database)

Identifier: PWY-6040
Pathway class: Cinnamate Biosynthesis
Evidence in the reference record: computational

Summary (from the reference record of this pathway):
Chlorogenic acid 5-O-caffeoyl-D-quinic acid of the most widespread hydroxycinnamic acid derivatives in the plant kingdom. Their physiological roles include defense, disease resistance and role in growth regulation [PMID 2821918]. The reaction is strictly dependent on molecular oxygen and on NADPH as reducing cofactor. only one enzyme species which is responsible for the hydroxylation of the 5-O-(4-coumaric) esters of both D-quinate and shikimate. The activity of this enzyme is greatly increased by in vivo irradiation of the cells with blue/uv light. Biosynthesis of the predominant caffeic acid conjugates in carrot Daucus carota cells occurs via the corresponding 4-coumaric acid esters. Thus, in this system, 5-O-(4-coumaroyl)-D-quinate can be seen as the final intermediate in the chlorogenic acid pathway.

Reactions in order:
1. L-quinate + (E)-4-coumaroyl-CoA => trans-5-O-(4-coumaroyl)-D-quinate + coenzyme A (EC 2.3.1.133; RXN-2601)
   no enzyme is linked to this step in the database
2. H+ + trans-5-O-(4-coumaroyl)-D-quinate + dioxygen + NADPH => chlorogenate + H2O + NADP+ (EC 1.14.13.36; 1.14.13.36-RXN)
   enzyme: trans-5-O-(4-coumaroyl)-D-quinate,NADPH:oxygen oxidoreductase (3-hydroxylating), encoded by Sphfalx03G077700, Sphfalx03G103100
3. shikimate + (E)-4-coumaroyl-CoA => 4-coumaroylshikimate + coenzyme A (EC 2.3.1.133; 2.3.1.133-RXN)
   enzyme: shikimate O-hydroxycinnamoyltransferase, encoded by Sphfalx15G015300, Sphfalx02G072100, Sphfalx09G052100, Sphfalx12G001300
4. 4-coumaroylshikimate + NADPH + dioxygen + H+ => 5-O-caffeoylshikimate + NADP+ + H2O (EC 1.14.13.36; RXN-2581)
   enzyme: p-coumaroyl ester 3'-hydroxylase, encoded by Sphfalx03G077700, Sphfalx03G103100

Genes (6): Sphfalx03G077700, Sphfalx03G103100, Sphfalx15G015300, Sphfalx02G072100, Sphfalx09G052100, Sphfalx12G001300
